AGORA2 Eubacterium cellulosolvens 6: Glycine, serine, alanine, and threonine metabolism
Organism: Eubacterium cellulosolvens 6
11 reactions and 12 genes.

1. aspartate kinase, irreversible (ASPKi)
   L-aspartate + ATP -> 4-Phospho-L-aspartate + ADP  (cytosol)
   Genes: 633697.3.329.peg

2. aspartate-semialdehyde dehydrogenase (ASAD), EC 1.2.1.11
   L-Aspartate 4-semialdehyde + NADP+ + phosphate <-> 4-Phospho-L-aspartate + H+ + NADPH  (cytosol)
   Genes: 633697.3.2152_2.peg
   MetaNetX MNXR832

3. glycine cleavage complex (GCCb), EC 2.1.2.10
   S-Aminomethyldihydrolipoylprotein + 5,6,7,8-Tetrahydrofolate -> Dihydrolipolprotein + 5,10-Methylenetetrahydrofolate + Ammonium  (cytosol)
   Genes: g.2673.peg.1055
   MetaNetX MNXR82977

4. homoserine dehydrogenase (NADH) (HSDx), EC 1.1.1.3
   L-homoserine + NAD+ <-> L-Aspartate 4-semialdehyde + H+ + NADH  (cytosol)
   Genes: 633697.3.2255.peg
   MetaNetX MNXR3044

5. homoserine dehydrogenase (NADPH) (HSDy), EC 1.1.1.3
   L-homoserine + NADP+ <-> L-Aspartate 4-semialdehyde + H+ + NADPH  (cytosol)
   Genes: 633697.3.2255.peg
   MetaNetX MNXR3045

6. homoserine kinase (HSK), EC 2.7.1.39
   ATP + L-homoserine -> ADP + H+ + O-phosphonato-L-homoserine(2-)  (cytosol)
   Genes: 633697.3.765_6.peg
   Rhea 13988; KEGG R01771; MetaNetX MNXR100737

7. Threonine Synthase (THRS), EC 4.2.3.1
   H2O + O-phosphonato-L-homoserine(2-) -> phosphate + L-threonine  (cytosol)
   Genes: 633697.3.30.peg
   KEGG R01466; MetaNetX MNXR104846

8. L-Threonine Deaminase (THRD_L), EC 4.3.1.19
   L-threonine -> 2-Oxobutanoate + Ammonium  (cytosol)
   Genes: 633697.3.2156_1.peg
   KEGG R00996; MetaNetX MNXR104714

9. 3-Phospho-D-glycerateNAD+ 2-oxidoreductase (PGCDr), EC 1.1.1.95
   3-Phospho-D-glycerate + NAD+ <-> 3-phosphonatooxypyruvate(3-) + H+ + NADH  (cytosol)
   Genes: 633697.3.244.peg or 633697.3.735.peg
   MetaNetX MNXR4184

10. Phosphoserine Transaminase (PSERT), EC 2.6.1.52
   3-phosphonatooxypyruvate(3-) + L-glutamate -> 2-Oxoglutarate + O-Phospho-L-serine  (cytosol)
   Genes: 633697.3.243_2.peg
   Rhea 14332; KEGG R04173; MetaNetX MNXR103225

11. serine-pyruvate aminotransferase (SPTc), EC 2.6.1.51
   Pyruvate + L-serine <-> L-alanine + 3-hydroxypyruvate  (cytosol)
   Genes: unknown gene and (g.2673.peg.714 or g.2673.peg.963)
   KEGG R00585; MetaNetX MNXR104504

Genes: 633697.3.2152_2.peg, 633697.3.329.peg, g.2673.peg.1055, 633697.3.2255.peg, 633697.3.765_6.peg, 633697.3.244.peg, 633697.3.735.peg, 633697.3.243_2.peg, g.2673.peg.714, g.2673.peg.963, 633697.3.2156_1.peg, 633697.3.30.peg